Organism: Paecilomyces variotii. Proteins placed by automatic annotation (unreviewed entries).

Sub-pathway: D-glyceraldehyde 3-phosphate and acetaldehyde from 2-deoxy-alpha-D-ribose 1-phosphate
Step 2 of 2: deoxyribose-phosphate aldolase (EC 4.1.2.4). Genes: C8Q69DRAFT_4073 (A0A443I4B0)
  2-deoxy-D-ribose 5-phosphate = D-glyceraldehyde 3-phosphate + acetaldehyde [RHEA:12821]

Pathway: 2-deoxy-D-ribose 1-phosphate degradation (carbohydrate degradation) in Paecilomyces variotii.
